# RNA processing > mRNA silencing > miRNA pathway > miRNA biogenesis > DCL1-HYL1 miRNA biogenesis complex

Organism: Spirodela polyrhiza
Source: MapMan bin assignment (MapMan store resource 545)

RNA processing > mRNA silencing > miRNA pathway > miRNA biogenesis > DCL1-HYL1 miRNA biogenesis complex > endoribonuclease component DCL1 (1):
spipo1g0078500

RNA processing > mRNA silencing > miRNA pathway > miRNA biogenesis > DCL1-HYL1 miRNA biogenesis complex > component HYL1 (1):
- spipo0g0158300

RNA processing > mRNA silencing > miRNA pathway > miRNA biogenesis > DCL1-HYL1 miRNA biogenesis complex > component SERRATE (1):
- spipo12g0059600

RNA processing > mRNA silencing > miRNA pathway > miRNA biogenesis > DCL1-HYL1 miRNA biogenesis complex > component TOUGH (1):
spipo19g0019600

Identifier: 16.5.2.1.1
Parent bin: RNA processing > mRNA silencing > miRNA pathway > miRNA biogenesis
Child terms with annotated genes: RNA processing > mRNA silencing > miRNA pathway > miRNA biogenesis > DCL1-HYL1 miRNA biogenesis complex > endoribonuclease component DCL1 (1); RNA processing > mRNA silencing > miRNA pathway > miRNA biogenesis > DCL1-HYL1 miRNA biogenesis complex > component HYL1 (1); RNA processing > mRNA silencing > miRNA pathway > miRNA biogenesis > DCL1-HYL1 miRNA biogenesis complex > component SERRATE (1); RNA processing > mRNA silencing > miRNA pathway > miRNA biogenesis > DCL1-HYL1 miRNA biogenesis complex > component TOUGH (1)
